Phenylalanine, tyrosine and tryptophan biosynthesis - Streptomyces fradiae
KEGG pathway sfb00400
Organism: Streptomyces fradiae (Prokaryotes > Bacteria > Actinomycetota > Streptomyces)
The steps and any description are KEGG's general ones. This genome's genes are matched to them by orthology.
Only part of this genome's gene assignments is listed here.
Class: Metabolism > Amino acid metabolism

## Shikimate pathway, phosphoenolpyruvate + erythrose-4P => chorismate (module M00022, partly present)
(1) Phosphoenolpyruvate + D-Erythrose 4-phosphate => 2-Dehydro-3-deoxy-D-arabino-heptonate 7-phosphate. Phosphoenolpyruvate + D-Erythrose 4-phosphate + H2O <=> 2-Dehydro-3-deoxy-D-arabino-heptonate 7-phosphate + Orthophosphate (R01826, EC 2.5.1.54). Catalysed by 3-deoxy-7-phosphoheptulonate synthase: CP974_07160, CP974_28845.
(2) 2-Dehydro-3-deoxy-D-arabino-heptonate 7-phosphate => 3-Dehydroquinate. 2-Dehydro-3-deoxy-D-arabino-heptonate 7-phosphate <=> 3-Dehydroquinate + Orthophosphate (R03083, EC 4.2.3.4). Catalysed by 3-dehydroquinate synthase: CP974_03875.
(3) 3-Dehydroquinate <=> 3-Dehydroshikimate. 3-Dehydroquinate <=> 3-Dehydroshikimate + H2O (R03084, EC 4.2.1.10). Catalysed by 3-dehydroquinate dehydratase II: aroQ (CP974_03870).
(4) 3-Dehydroshikimate <=> Shikimate. Reaction R02413.
(5) Shikimate => Shikimate 3-phosphate. ATP + Shikimate <=> ADP + Shikimate 3-phosphate (R02412, EC 2.7.1.71). Catalysed by shikimate kinase: CP974_03880, CP974_28820.
(6) Shikimate 3-phosphate <=> 5-O-(1-Carboxyvinyl)-3-phosphoshikimate. Phosphoenolpyruvate + Shikimate 3-phosphate <=> Orthophosphate + 5-O-(1-Carboxyvinyl)-3-phosphoshikimate (R03460, EC 2.5.1.19). Catalysed by 3-phosphoshikimate 1-carboxyvinyltransferase: aroA (CP974_20760), aroA (CP974_28830).
(7) 5-O-(1-Carboxyvinyl)-3-phosphoshikimate => Chorismate. 5-O-(1-Carboxyvinyl)-3-phosphoshikimate <=> Chorismate + Orthophosphate (R01714, EC 4.2.3.5). Catalysed by chorismate synthase: aroC (CP974_03885), aroC (CP974_28825).

## Tryptophan biosynthesis, chorismate => tryptophan (module M00023, partly present)
(1) Chorismate => Anthranilate. Chorismate + Ammonia <=> Anthranilate + Pyruvate + H2O (R00985, EC 4.1.3.27). Catalysed by anthranilate synthase component I: CP974_06780. Alternatively: Chorismate + L-Glutamine <=> Anthranilate + Pyruvate + L-Glutamate (R00986, EC 4.1.3.27). Catalysed by anthranilate synthase component I: CP974_06780.
(2) Anthranilate <=> N-(5-Phospho-D-ribosyl)anthranilate. N-(5-Phospho-D-ribosyl)anthranilate + Diphosphate <=> Anthranilate + 5-Phospho-alpha-D-ribose 1-diphosphate (R01073, EC 2.4.2.18). Catalysed by anthranilate phosphoribosyltransferase: trpD (CP974_07300).
(3) N-(5-Phospho-D-ribosyl)anthranilate <=> 1-(2-Carboxyphenylamino)-1-deoxy-D-ribulose 5-phosphate (R03509, EC 5.3.1.24). Catalysed by phosphoribosylanthranilate isomerase: CP974_25340; phosphoribosyl isomerase A: priA (CP974_06810).
(4) 1-(2-Carboxyphenylamino)-1-deoxy-D-ribulose 5-phosphate <=> Indoleglycerol phosphate. 1-(2-Carboxyphenylamino)-1-deoxy-D-ribulose 5-phosphate <=> Indoleglycerol phosphate + CO2 + H2O (R03508, EC 4.1.1.48). Catalysed by indole-3-glycerol phosphate synthase: trpC (CP974_06760).
(5) Indoleglycerol phosphate <=> L-Tryptophan. L-Serine + Indoleglycerol phosphate <=> L-Tryptophan + D-Glyceraldehyde 3-phosphate + H2O (R02722, EC 4.2.1.20). Catalysed by tryptophan synthase alpha chain: CP974_06745; tryptophan synthase beta chain: trpB (CP974_06750).

## Phenylalanine biosynthesis, chorismate => phenylpyruvate => phenylalanine (module M00024, partly present)
(1) Chorismate <=> Prephenate (R01715, EC 5.4.99.5). Catalysed by chorismate mutase: CP974_18755.
(2) Prephenate => Phenylpyruvate. Prephenate <=> Phenylpyruvate + H2O + CO2 (R01373, EC 4.2.1.51). Catalysed by prephenate dehydratase: pheA (CP974_15210).
(3) Phenylpyruvate <=> L-Phenylalanine. L-Phenylalanine + 2-Oxoglutarate <=> Phenylpyruvate + L-Glutamate (R00694, EC 2.6.1.1, 2.6.1.9). Catalysed by aspartate aminotransferase: CP974_17960, CP974_29355; aspartate aminotransferase: CP974_26350; histidinol-phosphate aminotransferase: CP974_05625, CP974_06825, hisC (CP974_15120).

## Tyrosine biosynthesis, chorismate => HPP => tyrosine (module M00025, partly present)
(1) Chorismate <=> Prephenate. Reaction R01715 (CP974_18755), as in step 1 of module M00024.
(2) Prephenate <=> 3-(4-Hydroxyphenyl)pyruvate. Prephenate + NAD+ <=> 3-(4-Hydroxyphenyl)pyruvate + CO2 + NADH + H+ (R01728, EC 1.3.1.12). Catalysed by prephenate dehydrogenase: CP974_05135.
(3) 3-(4-Hydroxyphenyl)pyruvate <=> L-Tyrosine. L-Tyrosine + 2-Oxoglutarate <=> 3-(4-Hydroxyphenyl)pyruvate + L-Glutamate (R00734, EC 2.6.1.1, 2.6.1.9). Catalysed by aspartate aminotransferase: CP974_17960, CP974_29355; aspartate aminotransferase: CP974_26350; histidinol-phosphate aminotransferase: CP974_05625, CP974_06825, hisC.

## Further reactions
* L-Arogenate => L-Phenylalanine. L-Arogenate <=> L-Phenylalanine + H2O + CO2 (R00691, EC 4.2.1.51). Catalysed by prephenate dehydratase: pheA.
* Indoleglycerol phosphate <=> Indole. Indoleglycerol phosphate <=> Indole + D-Glyceraldehyde 3-phosphate (R02340, EC 4.2.1.20). Catalysed by tryptophan synthase alpha chain: CP974_06745; tryptophan synthase beta chain: trpB.
* Indole => L-Tryptophan. L-Serine + Indole <=> L-Tryptophan + H2O (R00674, EC 4.2.1.20). Catalysed by tryptophan synthase alpha chain: CP974_06745; tryptophan synthase beta chain: trpB.
